5-methoxycarbonylmethyl-2-thiouridine-tRNA biosynthesis in Venturia effusa

Class: tRNA modification. Proteins placed by automatic annotation (unreviewed entries).

Member: molybdopterin-synthase adenylyltransferase (EC 2.7.7.80); molybdopterin synthase sulfurtransferase (EC 2.8.1.11). Genes: uba4 (FKW77_000504, A0A517L4N8)
  [molybdopterin-synthase sulfur-carrier protein]-C-terminal Gly-Gly + ATP + H(+) = [molybdopterin-synthase sulfur-carrier protein]-C-terminal Gly-Gly-AMP + diphosphate [RHEA:43616]
  [molybdopterin-synthase sulfur-carrier protein]-C-terminal Gly-Gly-AMP + S-sulfanyl-L-cysteinyl-[cysteine desulfurase] + AH2 = [molybdopterin-synthase sulfur-carrier protein]-C-terminal-Gly-aminoethanethioate + L-cysteinyl-[cysteine desulfurase] + A + AMP + 2 H(+) [RHEA:48612]
Member: tRNA carboxymethyluridine synthase (EC 2.3.1.311). Genes: ELP3 (FKW77_009821, A0A517L4A1)
  uridine(34) in tRNA + acetyl-CoA + S-adenosyl-L-methionine + H2O = 5-(carboxymethyl)uridine(34) in tRNA + 5'-deoxyadenosine + L-methionine + CoA + 2 H(+) [RHEA:61020]
Other members. Genes: FKW77_002577 (A0A517LAI6), FKW77_004326 (A0A517LC88), NCS6 (FKW77_005243, A0A517LH55), URM1 (FKW77_002144, A0A517LJR3), FKW77_002131 (A0A517LJU8), FKW77_005248 (A0A517LLJ3), FKW77_002150 (A0A517LMC1), NCS2 (FKW77_000574, A0A517LN71)
